IMP biosynthesis via salvage pathway in Lichtheimia corymbifera JMRC:FSU:9682

Class: Purine metabolism. Proteins placed by automatic annotation (unreviewed entries).

Sub-pathway: IMP from hypoxanthine
Step 1 of 1: hypoxanthine phosphoribosyltransferase (EC 2.4.2.8). Genes: LCOR_00671.1 (A0A068RFG7)
  IMP + diphosphate = hypoxanthine + 5-phospho-alpha-D-ribose 1-diphosphate [RHEA:17973]

Not placed at a step:
Other members. Genes: LCOR_03711.1 (A0A068RQC6)
